Homologous recombination - Corynebacterium hadale
KEGG pathway chad03440
Organism: Corynebacterium hadale (Prokaryotes > Bacteria > Actinomycetota > Corynebacterium)
Derived from the reference map by orthology, which does not show that the pathway is active here.
Class: Genetic Information Processing > Replication and repair

[Genes]
  CHAD_03165: single-stranded DNA-binding protein [K03111]
  ssbB1 (CHAD_04425): Single-stranded DNA-binding protein SsbB [K03111]
  ssb1 (CHAD_09680): Single-stranded DNA-binding protein 2 [K03111]
  ssbB2 (CHAD_11375): Single-stranded DNA-binding protein SsbB [K03111]
  ssb2 (CHAD_11910): Single-stranded DNA-binding protein [K03111]
  recF1 (CHAD_00015): DNA replication and repair protein RecF [K03629]
  recO (CHAD_09165): DNA repair protein RecO [K03584]
  recR (CHAD_00655): Recombination protein RecR [K06187]
  CHAD_07285: recombinase A [K03553]
  polA2 (CHAD_05725): DNA polymerase I [K02335; EC 2.7.7.7]
  ruvA (CHAD_06845): Holliday junction ATP-dependent DNA helicase RuvA [K03550]
  ruvB (CHAD_06840): Holliday junction ATP-dependent DNA helicase RuvB [K03551; EC 5.6.2.4]
  ruvC (CHAD_06850): Crossover junction endodeoxyribonuclease RuvC [K01159; EC 3.1.21.10]
  recG (CHAD_05660): ATP-dependent DNA helicase RecG [K03655; EC 5.6.2.4]
  CHAD_10980: Divergent AAA domain protein [K03655; EC 5.6.2.4]
  CHAD_12640: Divergent AAA domain protein [K03655; EC 5.6.2.4]
  dnaE2 (CHAD_08085): DNA polymerase III subunit alpha [K02337; EC 2.7.7.7]
  dnaN (CHAD_00010): DNA polymerase III subunit beta [K02338; EC 2.7.7.7]
  dnaX1 (CHAD_00645): DNA polymerase III subunit tau [K02343; EC 2.7.7.7]
  CHAD_09405: hypothetical protein [K02340; EC 2.7.7.7]
  dnaX2 (CHAD_00970): DNA polymerase III subunit tau [K02341; EC 2.7.7.7]
  CHAD_00670: DNA polymerase III subunit epsilon [K02342; EC 2.7.7.7]
  CHAD_05345: DNA polymerase III subunit epsilon [K02342; EC 2.7.7.7]
  CHAD_05535: DNA polymerase III subunit epsilon [K02342; EC 2.7.7.7]
  polC1 (CHAD_07955): DNA polymerase III PolC-type [K02342; EC 2.7.7.7]
  priA (CHAD_06600): Primosomal protein N' [K04066; EC 5.6.2.4]
